A KEGG organism pathway
Organism: Nesoenas mayeri (pink pigeon)
The steps and any description are KEGG's general ones. This genome's genes are matched to them by orthology.
Only part of this genome's gene assignments is listed here.

Reactions:
L-Selenocysteine => L-Alanine + Hydrogen selenide. L-Selenocysteine + Reduced acceptor <=> Hydrogen selenide + L-Alanine + Acceptor (R03599, EC 4.4.1.16). Catalysed by selenocysteine lyase: SCLY (308043426).
Hydrogen selenide => Selenophosphoric acid. ATP + Hydrogen selenide + H2O <=> AMP + Selenophosphoric acid + Orthophosphate (R03595, EC 2.7.9.3). Catalysed by selenide, water dikinase: SEPHS1 (308052673).
O-Phosphoseryl-tRNA(Sec) + Selenophosphoric acid => L-Selenocysteinyl-tRNA(Sec). O-Phosphoseryl-tRNA(Sec) + Selenophosphoric acid + H2O <=> L-Selenocysteinyl-tRNA(Sec) + 2 Orthophosphate (R08224, EC 2.9.1.2). Catalysed by O-phospho-L-seryl-tRNASec:L-selenocysteinyl-tRNA synthase: SEPSECS (308039926).
Se-Methyl-L-selenocysteine => Methaneselenol. Se-Methyl-L-selenocysteine + H2O <=> Pyruvate + Ammonia + Methaneselenol (R09366, EC 4.4.1.13). Catalysed by kynurenine---oxoglutarate transaminase / cysteine-S-conjugate beta-lyase / glutamine---phenylpyruvate transaminase: KYAT3 (308043248), KYAT1 (308047538).
Se-Methyl-L-selenocysteine => Methylselenopyruvate. Se-Methyl-L-selenocysteine + 4-Methylthio-2-oxobutanoic acid <=> Methylselenopyruvate + L-Methionine (R09373, EC 2.6.1.-). Catalysed by kynurenine---oxoglutarate transaminase / cysteine-S-conjugate beta-lyase / glutamine---phenylpyruvate transaminase: KYAT3, KYAT1.
L-Selenocystathionine => Selenohomocysteine. L-Selenocystathionine + H2O <=> Selenohomocysteine + Ammonia + Pyruvate (R04941, EC 4.4.1.13). Catalysed by kynurenine---oxoglutarate transaminase / cysteine-S-conjugate beta-lyase / glutamine---phenylpyruvate transaminase: KYAT3, KYAT1.
Selenite => Hydrogen selenide. Hydrogen selenide + 3 NADP+ + 3 H2O <=> Selenite + 3 NADPH + 5 H+ (R03596, EC 1.8.1.9). Catalysed by thioredoxin reductase (NADPH): TXNRD3 (308044255), TXNRD2 (308047254), TXNRD1 (308053243).
Methylselenic acid => Methaneselenol. 2 NADPH + 2 H+ + Methylselenic acid <=> 2 NADP+ + 2 H2O + Methaneselenol (R09372, EC 1.8.1.9). Catalysed by thioredoxin reductase (NADPH): TXNRD3, TXNRD2, TXNRD1.

The pathway described above: Selenocompound metabolism - Nesoenas mayeri (pink pigeon)
KEGG pathway nmay00450
Class: Metabolism > Metabolism of other amino acids
